Ubiquinone biosynthesis in Thermosipho africanus TCF52B

Genome GCF_000021285.1 (Thermotogota); 1 of 9 orthologous groups present.

- UbiG, 2-polyprenyl-6-hydroxyphenol methylase (COG2227; EC 2.1.1.222): THA_RS06795 (WP_012580165.1, 236 aa), THA_RS09655 (WP_041427261.1, 234 aa)
  a 3-(all-trans-polyprenyl)benzene-1,2-diol + S-adenosyl-L-methionine = a 2-methoxy-6-(all-trans-polyprenyl)phenol + S-adenosyl-L-homocysteine + H(+)
Not found in this genome: UbiC (COG3161), UbiA (COG0382), UbiD (COG0043), UbiX (COG0163), UbiH (COG0654), AarF (COG0661), COQ7 (COG2941), COQ4 (COG5031)
